7,8-dihydroneopterin triphosphate biosynthesis in Actinomadura rudentiformis

Class: Cofactor biosynthesis. Proteins placed by automatic annotation (unreviewed entries).

Sub-pathway: 7,8-dihydroneopterin triphosphate from GTP
Step 1 of 1: GTP cyclohydrolase I (EC 3.5.4.16). Genes: folE (F8566_11115, A0A6H9YYT0), folE (F8566_07590, A0A6H9Z7V7)
  GTP + H2O = 7,8-dihydroneopterin 3'-triphosphate + formate + H(+) [RHEA:17473]
